Organism: Erythrobacter litoralis HTCC2594, genome GCF_000013005.1 (Alphaproteobacteria); 1 of 37 orthologous groups of one pathway present.

- MltE, Lytic murein transglycosylase or regulatory protein (may contain LysM/invasin domain), includes type III secretion system proteins IagB/IpgF/YsaH (COG0741): EL2594_RS03175 (WP_155805951.1, 183 aa), EL2594_RS06865 (WP_233994331.1, 568 aa), EL2594_RS07690 (WP_233994241.1, 646 aa)
Not found in this genome: FlgN (COG3418), LcrH (COG6021), LcrQ (COG6030), SctA (COG6009), SctB (COG6010), SctD (COG6011), SctE (COG5613), SctF (COG6012), SctG (COG3126), SctI (COG6013), SctJ (COG4669), SctK (COG6014), SctL (COG1317), SctN (COG1157), SctO (COG6015), SctP (COG6016), SctQ (COG1886), SctR (COG4790), SctS (COG4794), SctT (COG4791), SctU (COG4792), SctV (COG4789), SctW (COG6017), SycN (COG6023), TyeA (COG6024), YlqH (COG2257), YopE (COG6025), YopH (COG5599), YopM (COG4886), YopP (COG6026), YopR (COG6028), YopT (COG6029), YscB (COG6020), YscE (COG6019), YscG (COG6018), YscX (COG6022)

Pathway or system: Type III secretion system.
